Organism: Marinithermus hydrothermalis DSM 14884, genome GCF_000195335.1 (Deinococcota); 6 of 9 orthologous groups of one pathway present.

- FolE, GTP cyclohydrolase I (COG0302; EC 3.5.4.16): MARKY_RS03710 (WP_013703532.1, 203 aa)
- NIF3, GTP cyclohydrolase II (COG0327; EC 3.5.4.16): MARKY_RS03835 (WP_013703557.1, 250 aa)
- FolB, Dihydroneopterin aldolase (COG1539; EC 4.1.2.25): MARKY_RS01490 (WP_013703103.1, 117 aa)
- FolK, 7,8-dihydro-6-hydroxymethylpterin-pyrophosphokinase (COG0801; EC 2.7.6.3): MARKY_RS01485 (WP_013703102.1, 162 aa)
- FolP, Dihydropteroate synthase (COG0294; EC 2.5.1.15): MARKY_RS01495 (WP_052297189.1, 258 aa)
- FolC, Folylpolyglutamate synthase/Dihydrofolate synthase (COG0285; EC 6.3.2.12;EC 6.3.2.17): MARKY_RS01475 (WP_013703100.1, 413 aa), MARKY_RS05055 (WP_013703800.1, 390 aa)
Not found in this genome: FolE2 (COG1469), PhoA (COG1785), FolA (COG0262)

Pathway or system: Folate biosynthesis.
